RNA processing > RNA modification > N6-threonylcarbamoylation
Gossypium hirsutum, MapMan bin assignment (PLAZA 5.0)

Identifier: 16.5.2
Parent bin: RNA processing > RNA modification
Child terms with annotated genes: RNA processing > RNA modification > N6-threonylcarbamoylation > threonylcarbamoyl-AMP synthase (SUA5) (4); RNA processing > RNA modification > N6-threonylcarbamoylation > KEOPS/EKC threonylcarbamoyl-AMP synthase complex (9); RNA processing > RNA modification > N6-threonylcarbamoylation > mitochondrial tRNA threonylcarbamoyl transferase (2); RNA processing > RNA modification > N6-threonylcarbamoylation > tRNA adenine-N6-methyltransferase (2)

RNA processing > RNA modification > N6-threonylcarbamoylation > threonylcarbamoyl-AMP synthase (SUA5) (4):
Gohir.A09G035700, Gohir.D09G036900, Gohir.D13G235900, Gohir.A13G230400

RNA processing > RNA modification > N6-threonylcarbamoylation > KEOPS/EKC threonylcarbamoyl-AMP synthase complex (9):
- Gohir.D02G210201
- Gohir.A09G184900
- Gohir.A02G012500
- Gohir.A12G003600
- Gohir.D02G013300
- Gohir.D12G003300
- Gohir.D09G179800
- Gohir.D01G007000
- Gohir.A01G006900

RNA processing > RNA modification > N6-threonylcarbamoylation > mitochondrial tRNA threonylcarbamoyl transferase (2):
- Gohir.A08G135800
- Gohir.D08G156600

RNA processing > RNA modification > N6-threonylcarbamoylation > tRNA adenine-N6-methyltransferase (2):
- Gohir.D08G096700
- Gohir.A08G070300
